One subsystem of AGORA2 Alkaliphilus transvaalensis ATCC 700919, a genome-scale metabolic model of Alkaliphilus transvaalensis ATCC 700919, version 2.01: 5 reactions and 10 genes.

1. Acetoacetyl Coenzyme A:Acetate Coa-Transferase, EC 6.2.1.16
   Acetoacetate + ATP + CoA => Acetoacetyl-CoA + AMP + Diphosphate  (cytosol)
   Genes: (T335_RS0100745 or T335_RS0101150 or T335_RS0113065 or T335_RS19530 or T335_RS0113085 or T335_RS19585) and unknown gene

2. Methylmalonyl-CoA mutase, EC 5.4.99.2
   Succinyl-CoA <=> (R)-methylmalonyl-CoA(5-)  (cytosol)
   Genes: T335_RS0107450

3. methylmalonyl-CoA epimerase, EC 5.1.99.1
   (R)-methylmalonyl-CoA(5-) <=> (S)-methylmalonyl-CoA(5-)  (cytosol)
   Genes: T335_RS0107465

4. 2-Oxobutanoate formate lyase, EC 2.3.1.54
   2-Oxobutanoate + CoA => Formate + Propanoyl-CoA  (cytosol)
   Genes: T335_RS0113325

5. Propionate kinase, EC 2.7.2.1
   ADP + Propanoyl phosphate <=> ATP + Propionate  (cytosol)
   Genes: T335_RS0101485

Genes: T335_RS0100745, T335_RS0101150, T335_RS0113065, T335_RS19530, T335_RS0113085, T335_RS19585, T335_RS0107465, T335_RS0107450, T335_RS0113325, T335_RS0101485

Subsystem: Propanoate metabolism